Thiamine metabolism - Polymorphospora rubra
KEGG pathway pry00730
Organism: Polymorphospora rubra (Prokaryotes > Bacteria > Actinomycetota > Polymorphospora)
The steps and any description are KEGG's general ones. This genome's genes are matched to them by orthology.
Class: Metabolism > Metabolism of cofactors and vitamins

## Thiamine biosynthesis, prokaryotes, AIR (+ DXP/glycine) => TMP/TPP (module M00895, partly present)
1) Sulfur-carrier protein => Adenylyl-[sulfur-carrier protein]. Reaction R07459. No gene is listed for this step.
2) Adenylyl-[sulfur-carrier protein] => Thiocarboxy-[sulfur-carrier protein]. Reaction R07461. No gene is listed for this step.
3) New starting compound: Glycine => Iminoglycine. Glycine + Oxygen <=> Iminoglycine + Hydrogen peroxide (R07463, EC 1.4.3.19). Catalysed by glycine oxidase: thiO (Prubr_15660), Prubr_36940.
4) 1-Deoxy-D-xylulose 5-phosphate + Iminoglycine + Thiocarboxy-[sulfur-carrier protein] => 2-[(2R,5Z)-2-Carboxy-4-methylthiazol-5(2H)-ylidene]ethyl phosphate. 1-Deoxy-D-xylulose 5-phosphate + Iminoglycine + Thiocarboxy-[sulfur-carrier protein] <=> 2-[(2R,5Z)-2-Carboxy-4-methylthiazol-5(2H)-ylidene]ethyl phosphate + Sulfur-carrier protein + 2 H2O (R10247, EC 2.8.1.10). Catalysed by thiazole synthase: thiG (Prubr_15640).
5) 2-[(2R,5Z)-2-Carboxy-4-methylthiazol-5(2H)-ylidene]ethyl phosphate => 2-(2-Carboxy-4-methylthiazol-5-yl)ethyl phosphate. Reaction R09977. No gene is listed for this step.
6) New starting compound: Aminoimidazole ribotide => 4-Amino-2-methyl-5-(phosphooxymethyl)pyrimidine. Aminoimidazole ribotide + S-Adenosyl-L-methionine <=> 4-Amino-2-methyl-5-(phosphooxymethyl)pyrimidine + 5'-Deoxyadenosine + L-Methionine + Formate + CO (R03472, EC 4.1.99.17). Catalysed by phosphomethylpyrimidine synthase: thiC (Prubr_15620).
7) 4-Amino-2-methyl-5-(phosphooxymethyl)pyrimidine => 4-Amino-5-hydroxymethyl-2-methylpyrimidine diphosphate. ATP + 4-Amino-2-methyl-5-(phosphooxymethyl)pyrimidine <=> ADP + 4-Amino-5-hydroxymethyl-2-methylpyrimidine diphosphate (R04509, EC 2.7.4.7). Catalysed by hydroxymethylpyrimidine/phosphomethylpyrimidine kinase: Prubr_22800.
8) 4-Amino-5-hydroxymethyl-2-methylpyrimidine diphosphate + 2-(2-Carboxy-4-methylthiazol-5-yl)ethyl phosphate => Thiamin monophosphate. 4-Amino-5-hydroxymethyl-2-methylpyrimidine diphosphate + 2-(2-Carboxy-4-methylthiazol-5-yl)ethyl phosphate <=> Thiamin monophosphate + Diphosphate + CO2 (R10712, EC 2.5.1.3). Catalysed by thiamine-phosphate pyrophosphorylase: thiE (Prubr_15630), Prubr_15670.
9) Thiamin monophosphate => Thiamin diphosphate. ATP + Thiamin monophosphate <=> ADP + Thiamin diphosphate (R00617, EC 2.7.4.16). Catalysed by thiamine-monophosphate kinase: thiL (Prubr_39560).

## Thiamine salvage pathway, HMP/HET => TMP (module M00899, partly present)
1) 5-(2-Hydroxyethyl)-4-methylthiazole => 4-Methyl-5-(2-phosphooxyethyl)thiazole. Reaction R04448. No gene is listed for this step.
2) New starting compound: 4-Amino-5-hydroxymethyl-2-methylpyrimidine => 4-Amino-2-methyl-5-(phosphooxymethyl)pyrimidine. ATP + 4-Amino-5-hydroxymethyl-2-methylpyrimidine <=> ADP + 4-Amino-2-methyl-5-(phosphooxymethyl)pyrimidine (R03471, EC 2.7.1.49). Catalysed by hydroxymethylpyrimidine/phosphomethylpyrimidine kinase: Prubr_22800.
3) 4-Amino-2-methyl-5-(phosphooxymethyl)pyrimidine => 4-Amino-5-hydroxymethyl-2-methylpyrimidine diphosphate. Reaction R04509 (Prubr_22800), as in step 7 of module M00895.
4) 4-Amino-5-hydroxymethyl-2-methylpyrimidine diphosphate + 4-Methyl-5-(2-phosphooxyethyl)thiazole => Thiamin monophosphate. 4-Amino-5-hydroxymethyl-2-methylpyrimidine diphosphate + 4-Methyl-5-(2-phosphooxyethyl)thiazole <=> Diphosphate + Thiamin monophosphate (R03223, EC 2.5.1.3). Catalysed by thiamine-phosphate pyrophosphorylase: thiE, Prubr_15670.

## Further reactions
Thiamin monophosphate => Thiamine. Thiamin monophosphate + H2O <=> Thiamine + Orthophosphate (R02135, EC 3.1.3.100). Catalysed by ribosome biogenesis GTPase / thiamine phosphate phosphatase: rsgA_1 (Prubr_02510), rsgA_2 (Prubr_35450).
Thiamin diphosphate => Thiamin monophosphate. Thiamin diphosphate + H2O <=> Thiamin monophosphate + Orthophosphate (R00615, EC 3.6.1.-). Catalysed by ribosome biogenesis GTPase / thiamine phosphate phosphatase: rsgA_1, rsgA_2.
Thiamin diphosphate => Thiamin triphosphate. Thiamin diphosphate + ADP <=> Thiamin triphosphate + AMP (R11319, EC 2.7.4.3). Catalysed by adenylate kinase: adk_1 (Prubr_15820), adk_2 (Prubr_55780).
D-Glyceraldehyde 3-phosphate + Pyruvate => 1-Deoxy-D-xylulose 5-phosphate. Pyruvate + D-Glyceraldehyde 3-phosphate <=> 1-Deoxy-D-xylulose 5-phosphate + CO2 (R05636, EC 2.2.1.7). Catalysed by 1-deoxy-D-xylulose-5-phosphate synthase: dxs (Prubr_42110).
[Enzyme]-cysteine + L-Cysteine => [Enzyme]-S-sulfanylcysteine. [Enzyme]-cysteine + L-Cysteine <=> [Enzyme]-S-sulfanylcysteine + L-Alanine (R07460, EC 2.8.1.7). Catalysed by cysteine desulfurase: Prubr_04860, iscS (Prubr_38750).
